A KEGG organism pathway
Organism: Vreelandella venusta MA-ZP17-13 (Prokaryotes > Bacteria > other Gammaproteobacteria > Vreelandella)
The steps and any description are KEGG's general ones. This genome's genes are matched to them by orthology.

[Reaction sequence 1]
1. Phosphoenolpyruvate + D-Erythrose 4-phosphate => 2-Dehydro-3-deoxy-D-arabino-heptonate 7-phosphate. Phosphoenolpyruvate + D-Erythrose 4-phosphate + H2O <=> 2-Dehydro-3-deoxy-D-arabino-heptonate 7-phosphate + Orthophosphate (R01826, EC 2.5.1.54). Catalysed by 3-deoxy-7-phosphoheptulonate synthase: EI420_02640, EI420_11640.
2. 2-Dehydro-3-deoxy-D-arabino-heptonate 7-phosphate => 3-Dehydroquinate. 2-Dehydro-3-deoxy-D-arabino-heptonate 7-phosphate <=> 3-Dehydroquinate + Orthophosphate (R03083, EC 4.2.3.4). Catalysed by 3-dehydroquinate synthase: EI420_03460.
3. 3-Dehydroquinate <=> 3-Dehydroshikimate. 3-Dehydroquinate <=> 3-Dehydroshikimate + H2O (R03084, EC 4.2.1.10). Catalysed by 3-dehydroquinate dehydratase II: aroQ (EI420_18850).
4. 3-Dehydroshikimate <=> Shikimate. Shikimate + NADP+ <=> 3-Dehydroshikimate + NADPH + H+ (R02413, EC 1.1.1.25). Catalysed by shikimate dehydrogenase: EI420_02980.
5. Shikimate => Shikimate 3-phosphate. ATP + Shikimate <=> ADP + Shikimate 3-phosphate (R02412, EC 2.7.1.71). Catalysed by shikimate kinase: aroK (EI420_03455).
6. Shikimate 3-phosphate <=> 5-O-(1-Carboxyvinyl)-3-phosphoshikimate. Phosphoenolpyruvate + Shikimate 3-phosphate <=> Orthophosphate + 5-O-(1-Carboxyvinyl)-3-phosphoshikimate (R03460, EC 2.5.1.19). Catalysed by cyclohexadieny/prephenate dehydrogenase / 3-phosphoshikimate 1-carboxyvinyltransferase: EI420_10115.
7. 5-O-(1-Carboxyvinyl)-3-phosphoshikimate => Chorismate. 5-O-(1-Carboxyvinyl)-3-phosphoshikimate <=> Chorismate + Orthophosphate (R01714, EC 4.2.3.5). Catalysed by chorismate synthase: EI420_06010.

[Reaction sequence 2]
1. Chorismate => Anthranilate. Chorismate + Ammonia <=> Anthranilate + Pyruvate + H2O (R00985, EC 4.1.3.27). Catalysed by anthranilate synthase component I: EI420_11530; anthranilate synthase component II: EI420_06425, EI420_11535. Alternatively: Chorismate + L-Glutamine <=> Anthranilate + Pyruvate + L-Glutamate (R00986, EC 4.1.3.27). Catalysed by anthranilate synthase component I: EI420_11530; anthranilate synthase component II: EI420_06425, EI420_11535.
2. Anthranilate <=> N-(5-Phospho-D-ribosyl)anthranilate. N-(5-Phospho-D-ribosyl)anthranilate + Diphosphate <=> Anthranilate + 5-Phospho-alpha-D-ribose 1-diphosphate (R01073, EC 2.4.2.18). Catalysed by anthranilate phosphoribosyltransferase: trpD (EI420_06430).
3. N-(5-Phospho-D-ribosyl)anthranilate <=> 1-(2-Carboxyphenylamino)-1-deoxy-D-ribulose 5-phosphate (R03509, EC 5.3.1.24). Catalysed by phosphoribosylanthranilate isomerase: EI420_08390.
4. 1-(2-Carboxyphenylamino)-1-deoxy-D-ribulose 5-phosphate <=> Indoleglycerol phosphate. 1-(2-Carboxyphenylamino)-1-deoxy-D-ribulose 5-phosphate <=> Indoleglycerol phosphate + CO2 + H2O (R03508, EC 4.1.1.48). Catalysed by indole-3-glycerol phosphate synthase: trpC (EI420_06435).
5. Indoleglycerol phosphate <=> L-Tryptophan. L-Serine + Indoleglycerol phosphate <=> L-Tryptophan + D-Glyceraldehyde 3-phosphate + H2O (R02722, EC 4.2.1.20). Catalysed by tryptophan synthase alpha chain: EI420_08400, EI420_14585; tryptophan synthase beta chain: trpB (EI420_08395), trpB (EI420_14590).

[Reaction sequence 3 (genes listed for only part of it)]
1. Chorismate <=> Prephenate (R01715, EC 5.4.99.5). Catalysed by chorismate mutase / prephenate dehydratase: pheA (EI420_10120).
2. Prephenate => L-Arogenate. Reaction R01731. No gene is listed for this step.
3. L-Arogenate => L-Tyrosine. L-Arogenate + NAD+ <=> L-Tyrosine + CO2 + NADH + H+ (R00732, EC 1.3.1.43). Catalysed by cyclohexadieny/prephenate dehydrogenase / 3-phosphoshikimate 1-carboxyvinyltransferase: EI420_10115.

[Further reactions]
Prephenate => Phenylpyruvate. Prephenate <=> Phenylpyruvate + H2O + CO2 (R01373, EC 4.2.1.51). Catalysed by chorismate mutase / prephenate dehydratase: pheA.
Phenylpyruvate <=> L-Phenylalanine. L-Phenylalanine + 2-Oxoglutarate <=> Phenylpyruvate + L-Glutamate (R00694, EC 2.6.1.1, 2.6.1.9). Catalysed by aspartate aminotransferase: EI420_08455; histidinol-phosphate aminotransferase: EI420_03260, EI420_17045.
Prephenate <=> 3-(4-Hydroxyphenyl)pyruvate. Prephenate + NAD+ <=> 3-(4-Hydroxyphenyl)pyruvate + CO2 + NADH + H+ (R01728, EC 1.3.1.12). Catalysed by cyclohexadieny/prephenate dehydrogenase / 3-phosphoshikimate 1-carboxyvinyltransferase: EI420_10115.
3-(4-Hydroxyphenyl)pyruvate <=> L-Tyrosine. L-Tyrosine + 2-Oxoglutarate <=> 3-(4-Hydroxyphenyl)pyruvate + L-Glutamate (R00734, EC 2.6.1.1, 2.6.1.9). Catalysed by aspartate aminotransferase: EI420_08455; histidinol-phosphate aminotransferase: EI420_03260, EI420_17045.
L-Arogenate => L-Phenylalanine. L-Arogenate <=> L-Phenylalanine + H2O + CO2 (R00691, EC 4.2.1.51). Catalysed by chorismate mutase / prephenate dehydratase: pheA.
Indoleglycerol phosphate <=> Indole. Indoleglycerol phosphate <=> Indole + D-Glyceraldehyde 3-phosphate (R02340, EC 4.2.1.20). Catalysed by tryptophan synthase alpha chain: EI420_08400, EI420_14585; tryptophan synthase beta chain: trpB.
Indole => L-Tryptophan. L-Serine + Indole <=> L-Tryptophan + H2O (R00674, EC 4.2.1.20). Catalysed by tryptophan synthase alpha chain: EI420_08400, EI420_14585; tryptophan synthase beta chain: trpB.

The pathway described above: Phenylalanine, tyrosine and tryptophan biosynthesis - Vreelandella venusta MA-ZP17-13
KEGG pathway hvn00400
Class: Metabolism > Amino acid metabolism

[Modules complete in this genome]
Shikimate pathway, phosphoenolpyruvate + erythrose-4P => chorismate (M00022)
Tryptophan biosynthesis, chorismate => tryptophan (M00023)
